MapMan bin: Phytohormone action > salicylic acid > perception and signal transduction
Species: Oryza sativa ssp. japonica
Database: MapMan bin assignment (PLAZA 5.0)
Identifier: 11.8.2
Parent bin: Phytohormone action > salicylic acid
Child terms with annotated genes: Phytohormone action > salicylic acid > perception and signal transduction > receptor protein (NPR3/4) (2); Phytohormone action > salicylic acid > perception and signal transduction > receptor protein (NPR1) (1)

Phytohormone action > salicylic acid > perception and signal transduction > receptor protein (NPR3/4) (2):
LOC4325503, LOC4333666

Phytohormone action > salicylic acid > perception and signal transduction > receptor protein (NPR1) (1):
- LOC4327315 (BTB/POZ domain and ankyrin repeat-containing protein NPR1-like)
